# Pinene, camphor and geraniol degradation - Paradevosia tibetensis
KEGG pathway yti00907
Organism: Paradevosia tibetensis (Prokaryotes > Bacteria > Alphaproteobacteria > Paradevosia)
The steps and any description are KEGG's general ones. This genome's genes are matched to them by orthology.
Class: Metabolism > Metabolism of terpenoids and polyketides

## Reactions
* (2E)-5-Methylhexa-2,4-dienoyl-CoA => 3-Hydroxy-5-methylhex-4-enoyl-CoA. (2E)-5-Methylhexa-2,4-dienoyl-CoA + H2O <=> 3-Hydroxy-5-methylhex-4-enoyl-CoA (R08093, EC 4.2.1.17). Catalysed by 3-hydroxyacyl-CoA dehydrogenase / enoyl-CoA hydratase / 3-hydroxybutyryl-CoA epimerase: FNA67_18255.
* 3-Hydroxy-5-methylhex-4-enoyl-CoA => 5-Methyl-3-oxo-4-hexenoyl-CoA. 3-Hydroxy-5-methylhex-4-enoyl-CoA + NAD+ <=> 5-Methyl-3-oxo-4-hexenoyl-CoA + NADH + H+ (R08094, EC 1.1.1.35). Catalysed by 3-hydroxyacyl-CoA dehydrogenase / enoyl-CoA hydratase / 3-hydroxybutyryl-CoA epimerase: FNA67_18255.
* cis-2-Methyl-5-isopropylhexa-2,5-dienoyl-CoA => 3-Hydroxy-2,6-dimethyl-5-methylene-heptanoyl-CoA. cis-2-Methyl-5-isopropylhexa-2,5-dienoyl-CoA + H2O <=> 3-Hydroxy-2,6-dimethyl-5-methylene-heptanoyl-CoA (R06411, EC 4.2.1.17). Catalysed by 3-hydroxyacyl-CoA dehydrogenase / enoyl-CoA hydratase / 3-hydroxybutyryl-CoA epimerase: FNA67_18255.
* trans-2-Methyl-5-isopropylhexa-2,5-dienoyl-CoA => 3-Hydroxy-2,6-dimethyl-5-methylene-heptanoyl-CoA. trans-2-Methyl-5-isopropylhexa-2,5-dienoyl-CoA + H2O <=> 3-Hydroxy-2,6-dimethyl-5-methylene-heptanoyl-CoA (R06412, EC 4.2.1.17). Catalysed by 3-hydroxyacyl-CoA dehydrogenase / enoyl-CoA hydratase / 3-hydroxybutyryl-CoA epimerase: FNA67_18255.
